Aminoacyl-tRNA biosynthesis - Sporomusa intestinalis JCM 13218
KEGG pathway sspr00970
Organism: Sporomusa intestinalis JCM 13218
Projected from a reference pathway through KEGG orthologs, so not all of it need apply to this organism.
Only part of this genome's gene assignments is listed here.
Class: Genetic Information Processing > Translation

Reactions
- L-Glutamate => L-Glutamyl-tRNA(Gln). ATP + L-Glutamate + tRNA(Gln) <=> AMP + Diphosphate + L-Glutamyl-tRNA(Gln) (R03651, EC 6.1.1.24). Catalysed by nondiscriminating glutamyl-tRNA synthetase: gltX (JCM13218_04490).
- L-Serine => L-Seryl-tRNA(Ser). ATP + L-Serine + tRNA(Ser) <=> AMP + Diphosphate + L-Seryl-tRNA(Ser) (R03662, EC 6.1.1.11). Catalysed by seryl-tRNA synthetase: serS_1 (JCM13218_27960).
- L-Glutamate => L-Glutamyl-tRNA(Glu). tRNA(Glu) + L-Glutamate + ATP <=> L-Glutamyl-tRNA(Glu) + Diphosphate + AMP (R05578, EC 6.1.1.24). Catalysed by nondiscriminating glutamyl-tRNA synthetase: gltX.
- L-Serine => L-Seryl-tRNA(Sec). ATP + L-Serine + tRNA(Sec) <=> AMP + Diphosphate + L-Seryl-tRNA(Sec) (R08218, EC 6.1.1.11). Catalysed by seryl-tRNA synthetase: serS_1.
